L-methionine biosynthesis via de novo pathway in Actinobacillus succinogenes 130Z

Class: Amino-acid biosynthesis. Proteins placed by automatic annotation (unreviewed entries).

Sub-pathway: L-homoserine from L-aspartate
Step 1 of 3: aspartate kinase (EC 2.7.2.4). Genes: Asuc_0925 (A6VMU6)
  L-aspartate + ATP = 4-phospho-L-aspartate + ADP [RHEA:23776]
Step 1 of 3: aspartate kinase (EC 2.7.2.4); homoserine dehydrogenase (EC 1.1.1.3). Genes: Asuc_0801 (A6VMH4)
  L-aspartate + ATP = 4-phospho-L-aspartate + ADP [RHEA:23776]
  L-homoserine + NAD(+) = L-aspartate 4-semialdehyde + NADH + H(+) [RHEA:15757]
  L-homoserine + NADP(+) = L-aspartate 4-semialdehyde + NADPH + H(+) [RHEA:15761]
Step 2 of 3: aspartate-semialdehyde dehydrogenase (EC 1.2.1.11). Genes: asd (Asuc_0278, A6VL09)
  L-aspartate 4-semialdehyde + phosphate + NADP(+) = 4-phospho-L-aspartate + NADPH + H(+) [RHEA:24284]

Sub-pathway: O-acetyl-L-homoserine from L-homoserine
Step 1 of 1: homoserine O-acetyltransferase (EC 2.3.1.31). Genes: metXA (Asuc_1733, A6VQ38)
  L-homoserine + acetyl-CoA = O-acetyl-L-homoserine + CoA [RHEA:13701]
